Pathway: Polyketide sugar unit biosynthesis - Rhodoferax sediminis CHu59-6-5
KEGG pathway rhf00523
Organism: Rhodoferax sediminis CHu59-6-5 (Prokaryotes > Bacteria > Betaproteobacteria > Rhodoferax)
Genes are placed on KEGG's reference pathway by orthology. The organism may not use every step.
Class: Metabolism > Metabolism of terpenoids and polyketides

dTDP-L-Rha biosynthesis, Glc-1P => dTDP-L-Rha (module M00793, complete in this genome):
1. D-Glucose 1-phosphate => dTDP-glucose. dTTP + D-Glucose 1-phosphate <=> Diphosphate + dTDP-glucose (R02328, EC 2.7.7.24). Catalysed by glucose-1-phosphate thymidylyltransferase: rfbA (EUB48_18940).
2. dTDP-glucose => dTDP-4-oxo-6-deoxy-D-glucose. dTDP-glucose <=> dTDP-4-oxo-6-deoxy-D-glucose + H2O (R06513, EC 4.2.1.46). Catalysed by dTDP-glucose 4,6-dehydratase: rfbB (EUB48_18950).
3. dTDP-4-oxo-6-deoxy-D-glucose <=> dTDP-4-dehydro-beta-L-rhamnose (R06514, EC 5.1.3.13). Catalysed by dTDP-4-dehydrorhamnose 3,5-epimerase: rfbC (EUB48_18925).
4. dTDP-4-dehydro-beta-L-rhamnose => dTDP-L-rhamnose. dTDP-L-rhamnose + NADP+ <=> dTDP-4-dehydro-beta-L-rhamnose + NADPH + H+ (R02777, EC 1.1.1.133). Catalysed by dTDP-4-dehydrorhamnose reductase: EUB48_18945.

Compounds on the reference map, across all species:
D-Glucose 1-phosphate; dTDP-4-dehydro-beta-L-rhamnose; dTDP-glucose; dTDP-6-deoxy-beta-L-talose; dTDP-L-rhamnose; dTDP-4-amino-4,6-dideoxy-D-glucose; dTDP-D-glucuronate; dTDP-3,4-dioxo-2,6-dideoxy-D-glucose; dTDP-D-fucose; dTDP-4-dimethylamino-4,6-dideoxy-5-C-methyl-D-allose; dTDP-4-oxo-5-C-methyl-L-rhamnose; dTDP-4-amino-4,6-dideoxy-5-C-methyl-D-allose; dTDP-4-oxo-6-deoxy-D-glucose; dTDP-3-oxo-6-deoxy-D-glucose; dTDP-3-oxo-4,6-dideoxy-D-glucose; dTDP-3-amino-3,4,6-trideoxy-D-glucose; dTDP-D-desosamine; dTDP-6-deoxy-D-allose; dTDP-3-methyl-4-oxo-2,6-dideoxy-L-allose; dTDP-L-mycarose; Maltol; dTDP-L-megosamine; dTDP-L-olivose; dTDP-L-oleandrose; dTDP-4-oxo-2,6-dideoxy-D-glucose; dTDP-3-amino-3,6-dideoxy-D-glucose; dTDP-4-oxo-6-deoxy-D-allose; dTDP-4-oxo-2,6-dideoxy-L-mannose; dTDP-4-oxo-2,6-dideoxy-D-allose; dTDP-D-mycaminose; dTDP-3-amino-2,3,6-trideoxy-4-keto-D-glucose; dTDP-5-dimethyl-L-lyxose; dTDP-3-oxo-2,6-dideoxy-D-glucose; dTDP-2,6-dideoxy-D-kanosamine; dTDP-D-angolosamine; dTDP-4-oxo-2,3,6-trideoxy-D-glucose; dTDP-4-amino-2,3,4,6-tetradeoxy-D-glucose; dTDP-D-forosamine; dTDP-3-methyl-4-oxo-2,6-dideoxy-D-glucose; dTDP-3-amino-3,6-dideoxy-alpha-D-galactopyranose; dTDP-3-dimethylamino-3,6-dideoxy-alpha-D-galactopyranose; dTDP-3-dehydro-6-deoxy-alpha-D-galactopyranose; dTDP-3-acetamido-3,6-dideoxy-alpha-D-galactopyranose; dTDP-alpha-D-fucofuranose; dTDP-3-O-methyl-4-oxo-2,6-dideoxy-L-mannose; dTDP-3-N,N-dimethylamino-2,3,6-trideoxy-4-keto-D-glucose; dTDP-3-N,N-dimethylamino-4-oxo-2,3,6-trideoxy-L-allose; dTDP-4-hydroxyamino-4,6-dideoxy-alpha-D-glucose; dTDP-4-deoxy-4-thio-alpha-D-digitoxose; dTDP-3-O-methyl-beta-L-rhamnose; dTDP-4-oxo-alpha-D-xylose; dTDP-4-oxo-2-deoxy-alpha-D-pentos-2-ene; dTDP-4-oxo-2-deoxy-beta-L-xylose; dTDP-4-amino-2,4-dideoxy-beta-L-xylose; dTDP-4-methylamino-2,4-dideoxy-beta-L-xylose; dTDP-4-ethylamino-3-O-methyl-2,4-dideoxy-L-threo-pentopyranose; dTDP-3-methyl-4-oxo-alpha-D-ribopyranose; dTDP-madurosamine

Modules complete in this genome:
- dTDP-L-Rha biosynthesis, Glc-1P => dTDP-L-Rha (M00793)

Related pathways:
- Novobiocin biosynthesis; Amino sugar and nucleotide sugar metabolism; Streptomycin biosynthesis; Biosynthesis of enediyne antibiotics
